Propanoate degradation in Paenibacillus curdlanolyticus YK9

Class: Organic acid metabolism. Proteins placed by automatic annotation (unreviewed entries).

Member: methylisocitrate lyase (EC 4.1.3.30). Genes: prpB (PaecuDRAFT_1075, E0I603)
  (2S,3R)-3-hydroxybutane-1,2,3-tricarboxylate = pyruvate + succinate [RHEA:16809]
